One subsystem of EMBL GEMs Rhodospirillum centenum SW SW ATCC 51521, a genome-scale metabolic model of Rhodospirillum centenum SW SW ATCC 51521: 22 reactions and 29 genes.
The model file names no subsystems; reactions are grouped by the subsystem or pathway that their identifiers have in BiGG, VMH, KEGG or MetaCyc, so a group may be only a fragment of its pathway.

reaction | equation | compartment | EC | gene rule | PMID
Alcohol dehydrogenase (ethanol, NADP) | Ethanol + Nicotinamide adenine dinucleotide phosphate <=> Acetaldehyde + H+ + Nicotinamide adenine dinucleotide phosphate - reduced | cytosol | 1.1.1.1, 1.1.1.184, 1.1.1.2 | WP_012567805.1 or WP_012568493.1 | -
Enolase | D-Glycerate 2-phosphate <=> H2O + Phosphoenolpyruvate | cytosol | 4.2.1.11 | WP_012565357.1 | -
Pyruvate kinase | ADP + H+ + Phosphoenolpyruvate => ATP + Pyruvate | cytosol | 2.7.1.40 | WP_012566757.1 or WP_012567307.1 or WP_012567569.1 | -
L-lactate dehydrogenase | L-Lactate + Nicotinamide adenine dinucleotide <=> H+ + Nicotinamide adenine dinucleotide - reduced + Pyruvate | cytosol | 1.1.1.27 | WP_012568642.1 | -
Pyruvate-ferredoxin oxidoreductase | Coenzyme A + Pyruvate + 2 Oxidized ferredoxin => Acetyl-CoA + CO2 + H+ + 2 Reduced ferredoxin | cytosol | 1.2.7.1, 1.2.7.11 | - | -
Phosphoenolpyruvate synthase | ATP + H2O + Pyruvate => AMP + 2 H+ + Phosphoenolpyruvate + Phosphate | cytosol | 2.7.9.2 | WP_012568693.1 | -
Hexokinase (D-glucose:ATP) | ATP + D-Glucose => ADP + D-Glucose 6-phosphate + H+ | cytosol | 2.7.1.2 | WP_012568650.1 | -
Glucose-6-phosphate isomerase | D-Glucose 6-phosphate <=> D-Fructose 6-phosphate | cytosol | 5.3.1.9 | WP_012568719.1 | -
Phosphofructokinase | ATP + D-Fructose 6-phosphate => ADP + D-Fructose 1,6-bisphosphate + H+ | cytosol | 2.7.1.11 | WP_012567033.1 | -
Fructose-bisphosphate aldolase | D-Fructose 1,6-bisphosphate <=> Dihydroxyacetone phosphate + Glyceraldehyde 3-phosphate | cytosol | 4.1.2.13 | WP_012567003.1 or WP_012569180.1 | -
Triose-phosphate isomerase | Dihydroxyacetone phosphate <=> Glyceraldehyde 3-phosphate | cytosol | 5.3.1.1 | WP_012565352.1 or WP_012568519.1 | -
Glyceraldehyde-3-phosphate dehydrogenase | Glyceraldehyde 3-phosphate + Nicotinamide adenine dinucleotide + Phosphate <=> 3-Phospho-D-glyceroyl phosphate + H+ + Nicotinamide adenine dinucleotide - reduced | cytosol | 1.2.1.59 | WP_012566999.1 | -
Phosphoglycerate kinase | 3-Phospho-D-glycerate + ATP <=> 3-Phospho-D-glyceroyl phosphate + ADP | cytosol | 2.7.2.3 | WP_012568519.1 | -
Fructose-bisphosphatase | D-Fructose 1,6-bisphosphate + H2O => D-Fructose 6-phosphate + Phosphate | cytosol | 3.1.3.11 | WP_012565378.1 or WP_012569177.1 or WP_041786108.1 | -
PEPCK re | GTP + Oxaloacetate => CO2 + GDP + Phosphoenolpyruvate | cytosol | 4.1.1.32 | WP_085979011.1 | -
Phosphoglycerate mutase | D-Glycerate 2-phosphate <=> 3-Phospho-D-glycerate | cytosol | 5.4.2.12 | WP_012565256.1 or WP_012565991.1 or WP_012569080.1 | -
1,4-alpha-glucan branching enzyme (glycogen -> bglycogen) | Glycogen => Branching glycogen | cytosol | 2.4.1.18 | WP_012565744.1 | -
Glycogen phosphorylase | Branching glycogen + Phosphate => D-Glucose 1-phosphate | cytosol | 2.4.1.1 | WP_012566084.1 | -
Glucose-1-phosphate adenylyltransferase | ATP + D-Glucose 1-phosphate + H+ => ADPglucose + Diphosphate | cytosol | 2.7.7.27 | WP_012566882.1 or WP_012567898.1 | -
Glycogen synthase (ADPGlc) | ADPglucose => ADP + Glycogen + H+ | cytosol | 2.4.1.21 | WP_012567899.1 | -
Glycogen phosphorylase | Glycogen + Phosphate => D-Glucose 1-phosphate | cytosol | - | WP_012566084.1 | -
Glycogen debranching enzyme (bglycogen -> glycogen) | Branching glycogen => Glycogen | cytosol | 2.4.1.18 | WP_012565470.1 | -

Subsystem: Glycolysis / Gluconeogenesis